Riboflavin biosynthesis in Streptomyces fungicidicus

Class: Cofactor biosynthesis. Proteins placed by automatic annotation (unreviewed entries).

Sub-pathway: 2-hydroxy-3-oxobutyl phosphate from D-ribulose 5-phosphate
Step 1 of 1: 3,4-dihydroxy-2-butanone-4-phosphate synthase (EC 4.1.99.12); GTP cyclohydrolase II (EC 3.5.4.25). Genes: ribBA (CNQ36_05775, A0A494UKE0)
  D-ribulose 5-phosphate = (2S)-2-hydroxy-3-oxobutyl phosphate + formate + H(+) [RHEA:18457]
  GTP + 4 H2O = 2,5-diamino-6-hydroxy-4-(5-phosphoribosylamino)-pyrimidine + formate + 2 phosphate + 3 H(+) [RHEA:23704]

Sub-pathway: 5-amino-6-(D-ribitylamino)uracil from GTP
Step 1 of 4: GTP cyclohydrolase II (EC 3.5.4.25). Genes: ribA (CNQ36_30510, A0A494UWR1)
  GTP + 4 H2O = 2,5-diamino-6-hydroxy-4-(5-phosphoribosylamino)-pyrimidine + formate + 2 phosphate + 3 H(+) [RHEA:23704]
Step 2 of 4: diaminohydroxyphosphoribosylaminopyrimidine deaminase (EC 3.5.4.26); 5-amino-6-(5-phosphoribosylamino)uracil reductase (EC 1.1.1.193). Genes: CNQ36_16410 (A0A494V3N8)
  2,5-diamino-6-hydroxy-4-(5-phosphoribosylamino)-pyrimidine + H2O + H(+) = 5-amino-6-(5-phospho-D-ribosylamino)uracil + NH4(+) [RHEA:21868]
  5-amino-6-(5-phospho-D-ribitylamino)uracil + NADP(+) = 5-amino-6-(5-phospho-D-ribosylamino)uracil + NADPH + H(+) [RHEA:17845]

Sub-pathway: riboflavin from 2-hydroxy-3-oxobutyl phosphate and 5-amino-6-(D-ribitylamino)uracil
Step 1 of 2: 6,7-dimethyl-8-ribityllumazine synthase (EC 2.5.1.78). Genes: ribH (CNQ36_05770, A0A494UWB8)
  (2S)-2-hydroxy-3-oxobutyl phosphate + 5-amino-6-(D-ribitylamino)uracil = 6,7-dimethyl-8-(1-D-ribityl)lumazine + phosphate + 2 H2O + H(+) [RHEA:26152]
